# Vitamin B6 metabolism - Halorussus gelatinilyticus
KEGG pathway haxz00750
Organism: Halorussus gelatinilyticus (Prokaryotes > Archaea > Methanobacteriota > Halorussus)
Projected from a reference pathway through KEGG orthologs, so not all of it need apply to this organism.
Class: Metabolism > Metabolism of cofactors and vitamins

Reactions:
- D-Ribose 5-phosphate + D-Glyceraldehyde 3-phosphate + L-Glutamine => Pyridoxal phosphate. D-Ribose 5-phosphate + D-Glyceraldehyde 3-phosphate + L-Glutamine <=> Pyridoxal phosphate + L-Glutamate + 3 H2O + Orthophosphate (R10089, EC 4.3.3.6). Catalysed by pyridoxal 5'-phosphate synthase pdxS subunit: pdxS (M0R88_02590); pyridoxal 5'-phosphate synthase pdxT subunit: pdxT (M0R88_09875).
- O-Phospho-4-hydroxy-L-threonine => 4-Hydroxy-L-threonine. O-Phospho-4-hydroxy-L-threonine + H2O <=> 4-Hydroxy-L-threonine + Orthophosphate (R05086, EC 4.2.3.1). Catalysed by threonine synthase: M0R88_05015, thrC (M0R88_06160), M0R88_07140, M0R88_12705.
- Pyridoxine <=> Pyridoxal. Pyridoxine + NADP+ <=> Pyridoxal + NADPH + H+ (R01708, EC 1.1.1.65). Catalysed by pyridoxine 4-dehydrogenase: M0R88_09225.

Modules complete in this genome:
- Pyridoxal phosphate biosynthesis, R5P + glyceraldehyde-3P + glutamine => pyridoxal-P (M00916)
